Organism: Phytophthora nicotianae P1569. Proteins placed by automatic annotation (unreviewed entries).

Sub-pathway: 2-dehydro-3-deoxy-D-gluconate from pectin
Step 1 of 5: pectinesterase (EC 3.1.1.11). Genes: F443_21506 (V9DXD3), F443_21505 (V9DXG5), F443_21564 (V9DXT6), F443_21502 (V9DXY6), F443_21504 (V9DZ19), F443_21493 (V9DZ62), F443_21542 (V9DZQ8), F443_21492 (V9DZX3), F443_19179 (V9E6W3), F443_19181 (V9E7L4), F443_13977 (V9EN91), F443_05743 (V9FH18), F443_05742 (V9FI72), F443_05533 (V9FJV8), F443_03966 (V9FPQ6), F443_02966 (V9FRQ1)
  [(1->4)-alpha-D-galacturonosyl methyl ester](n) + n H2O = [(1->4)-alpha-D-galacturonosyl](n) + n methanol + n H(+) [RHEA:22380]

Pathway: pectin degradation (glycan metabolism) in Phytophthora nicotianae P1569.
